ABC transporters - Roseinatronobacter sp. S2
KEGG pathway pbae02010
Organism: Roseinatronobacter sp. S2 (Prokaryotes > Bacteria > Alphaproteobacteria > Roseinatronobacter)
The steps and any description are KEGG's general ones. This genome's genes are matched to them by orthology.
Class: Environmental Information Processing > Membrane transport

Interactions and regulation (reference wiring, genes placed by orthology):
* Sulfate/Thiosulfate is linked to the complex of cysA + cysW + cysT + P8S53_16110 [cysP] (relation type not given).
* Orthophosphate is linked to the complex of pstB + pstA + P8S53_00720 [pstC] + P8S53_00725 [pstS] (relation type not given).
* Nitrate/Nitrite/Cyanate is linked to the complex of P8S53_05660 [nrtC] + P8S53_05665 [nrtB] + P8S53_05670 [nrtA] (relation type not given).
* L-Glutamine is linked to the complex of glnQ + glnP + glnH (relation type not given).
* Orthophosphoric monoester is linked to the complex of phnC + phnE + phnD (relation type not given).
* 4-Amino-5-hydroxymethyl-2-methylpyrimidine/N-Formyl-4-amino-5-aminomethyl-2-methylpyrimidine is linked to the complex of P8S53_04530 [thiZ] + P8S53_04535 [thiX] + P8S53_04520 [thiY] (relation type not given).
* Octopine/Nopaline is linked to the complex of P8S53_05205 [occP] + P8S53_05215 [occQ] + P8S53_05210 [occM] + P8S53_05220 [occT] (relation type not given).
* Spermidine/Putrescine is linked to the complex of P8S53_00360 [potA] + P8S53_00365 [potB] + P8S53_00370 [potC] + P8S53_00375 [potD] (relation type not given).
* Thiamine is linked to the complex of P8S53_15550 [thiQ] + P8S53_15545 [thiP] + P8S53_15540 [thiB] (relation type not given).
* Fe3+ is linked to the complex of P8S53_03040 [afuC]/P8S53_08995 [afuC]/P8S53_18400 [afuC] + P8S53_03050 [afuB]/P8S53_09000 [afuB]/P8S53_18395 [afuB] + P8S53_03045 [afuA]/P8S53_09005 [afuA]/P8S53_18405 [afuA] (relation type not given).
* Molybdate is linked to the complex of modC + modB + modA (relation type not given).
* L-Amino acid is linked to the complex of P8S53_05030 [aapP]/P8S53_08545 [aapP] + P8S53_05025 [aapM]/P8S53_08540 [aapM] + P8S53_05020 [aapQ]/P8S53_08535 [aapQ] + P8S53_05015 [aapJ]/P8S53_08530 [aapJ] (relation type not given).
* Putrescine is linked to the complex of P8S53_12845 [potI] + P8S53_12855 [potG] + P8S53_12860 [potF] + P8S53_12850 [potH] (relation type not given).
* Maltose/Maltodextrin is linked to ugpC group (ugpC, P8S53_06340 [malK], P8S53_07055 [malK], P8S53_09910 [msmX]) (relation type not given).
* Betaine/Choline/L-Proline is linked to the complex of choV/P8S53_15740 [proV] + choW/P8S53_15745 [proW] + choX/P8S53_15750 [proX] (relation type not given).
* Galactose oligosaccharide/Cyclomaltodextrin/Maltodextrin is linked to ugpC group (relation type not given).
* L-Valine/L-Leucine/L-Isoleucine is linked to the complex of P8S53_00455 [livF] group (P8S53_00455 [livF], P8S53_03100 [livF], P8S53_03900 [livF], P8S53_08760 [livF], P8S53_09615 [livF], P8S53_16720 [livF], P8S53_17855 [livF]) + P8S53_00460 [livG] group (P8S53_00460 [livG], P8S53_03105 [livG], P8S53_03895 [livG], P8S53_08765 [livG], P8S53_09595 [livG], P8S53_16715 [livG], P8S53_17850 [livG]) + P8S53_00470 [livM] group (P8S53_00470 [livM], P8S53_03110 [livM], P8S53_03890 [livM], P8S53_08750 [livM], P8S53_09605 [livM], P8S53_16730 [livM], P8S53_17865 [livM]) + P8S53_00475 [livH] group (P8S53_00475 [livH], P8S53_03115 [livH], P8S53_03885 [livH], P8S53_08755 [livH], P8S53_09600 [livH], P8S53_16725 [livH], P8S53_17860 [livH]) + P8S53_00465 [livK] group (P8S53_00465 [livK], P8S53_03120 [livK], P8S53_03880 [livK], P8S53_08770 [livK], P8S53_09610 [livK], P8S53_16710 [livK], P8S53_17845 [livK]) (relation type not given).
* Melibiose/Raffinose/Isomaltotriose is linked to the complex of ugpC/P8S53_09910 [msmX] + P8S53_06350 [msmG]/P8S53_19995 [msmG] + P8S53_06355 [msmF] + P8S53_06360 [msmE]/P8S53_19985 [msmE] (relation type not given).
* Mannitol/D-Sorbitol is linked to the complex of ugpC group + P8S53_07050 [smoG] + P8S53_07045 [smoF] + P8S53_07040 [smoE] (relation type not given).
* Urea is linked to the complex of urtE + urtD + urtC + urtB + urtA (relation type not given).
* Sucrose/Maltose/alpha,alpha-Trehalose is linked to the complex of P8S53_07605 [aglE] + ugpC/P8S53_09910 [msmX] + P8S53_07615 [aglG] + P8S53_07610 [aglF] (relation type not given).
* Pectate/D-Galacturonate is linked to the complex of ugpC + P8S53_17385 [togN] + P8S53_17380 [togM] + P8S53_17395 [togB] (relation type not given).
* Digalacturonate is linked to the complex of P8S53_09120 [aguG] + P8S53_09125 [aguF] + P8S53_09130 [aguE] (relation type not given).
* Oligopeptide is linked to the complex of P8S53_16225 [oppF] + P8S53_02995 [oppD]/P8S53_16230 [oppD]/P8S53_19075 [oppD] (relation type not given).
* alpha,alpha-Trehalose/Maltose is linked to ugpC/P8S53_06340 [malK]/P8S53_07055 [malK] (relation type not given).
* Glutathione is linked to the complex of P8S53_05305 [gsiC] + P8S53_05300 [gsiB] (relation type not given).
* Nickel(2+) is linked to P8S53_20180 [nikB] (relation type not given).
* Cellobiose is linked to ugpC/P8S53_09910 [msmX] (relation type not given).
* alpha-1,5-L-Arabinobiose/alpha-1,5-L-Arabinotriose/alpha-1,5-L-Arabinotetraose is linked to ugpC/P8S53_09910 [msmX] (relation type not given).
* Chitobiose is linked to ugpC/P8S53_09910 [msmX] (relation type not given).
* Phospholipid is linked to the complex of P8S53_15205 [mlaF] + P8S53_15200 [mlaE] + P8S53_15210 [mlaD] (relation type not given).
* D-Glucose/D-Mannose is linked to the complex of ugpC/P8S53_09910 [msmX] + P8S53_17500 [gtsC] + P8S53_17495 [gtsB] + P8S53_17490 [gtsA] (relation type not given).
* Adenosine/Inosine/Uridine is linked to the complex of P8S53_03920 [bmpA]/P8S53_18160 [bmpA] + P8S53_03915 [nupC]/P8S53_18170 [nupC] + P8S53_03905 [nupA]/P8S53_18175 [nupA] + P8S53_03910 [nupB]/P8S53_18165 [nupB] (relation type not given).
* D-Xylose is linked to the complex of P8S53_17565 [xylG] + P8S53_17560 [xylH] + xylF (relation type not given).
* AI-2/D-Ribose/D-Xylose is linked to the complex of P8S53_00975 [rbsA] group (P8S53_00975 [rbsA], P8S53_04210 [rbsA], P8S53_05475 [rbsA], P8S53_19015 [rbsA], P8S53_19295 [rbsA]) + P8S53_00980 [rbsC] group (P8S53_00980 [rbsC], P8S53_00985 [rbsC], P8S53_04200 [rbsC], P8S53_05480 [rbsC], P8S53_19020 [rbsC], P8S53_19300 [rbsC], P8S53_19305 [rbsC]) + P8S53_00990 [rbsB] group (P8S53_00990 [rbsB], P8S53_04205 [rbsB], P8S53_05470 [rbsB], P8S53_19010 [rbsB], P8S53_19290 [rbsB]) (relation type not given).
* D-Galactofuranose is linked to the complex of P8S53_18550 [ytfQ] + P8S53_18545 [ytfR] + yjfF/P8S53_18540 [ytfT] (relation type not given).
* Erythritol is linked to the complex of P8S53_18430 [eryE] + P8S53_18425 [eryF] + P8S53_18420 [eryG] (relation type not given).
* sn-Glycerol 3-phosphate is linked to the complex of P8S53_00690 [ugpC]/P8S53_12155 [ugpC] + ugpE/P8S53_00675 [ugpE] + ugpA/P8S53_00680 [ugpA] + ugpB/P8S53_00685 [ugpB] (relation type not given).

Genes:
* P8S53_16110: sulfate ABC transporter substrate-binding protein [K02048]
* cysT (P8S53_16115): sulfate ABC transporter permease subunit CysT [K02046]
* cysW (P8S53_16120): sulfate ABC transporter permease subunit CysW [K02047]
* cysA (P8S53_16105): sulfate ABC transporter ATP-binding protein [K02045; EC 7.3.2.3]
* P8S53_05670: CmpA/NrtA family ABC transporter substrate-binding protein [K15576]
* P8S53_05665: ABC transporter permease [K15577]
* P8S53_05660: ABC transporter ATP-binding protein [K15578; EC 7.3.2.4]
* P8S53_04520: ABC transporter substrate-binding protein [K15598]
* P8S53_04535: ABC transporter permease [K15599]
* P8S53_04530: ATP-binding cassette domain-containing protein [K15600]
* modA (P8S53_04260): molybdate ABC transporter substrate-binding protein [K02020]
* modB (P8S53_04265): molybdate ABC transporter permease subunit [K02018]
* modC (P8S53_04270): molybdenum ABC transporter ATP-binding protein [K02017; EC 7.3.2.5]
* P8S53_03045: ABC transporter substrate-binding protein [K02012]
* P8S53_09005: iron ABC transporter substrate-binding protein [K02012]
* P8S53_18405: ABC transporter substrate-binding protein [K02012]
* P8S53_03050: iron ABC transporter permease [K02011]
* P8S53_09000: iron ABC transporter permease [K02011]
* P8S53_18395: ABC transporter permease subunit [K02011]
* P8S53_03040: ABC transporter ATP-binding protein [K02010; EC 7.2.2.7]
* P8S53_08995: ABC transporter ATP-binding protein [K02010; EC 7.2.2.7]
* P8S53_18400: ATP-binding cassette domain-containing protein [K02010; EC 7.2.2.7]
* P8S53_15540: thiamine ABC transporter substrate-binding protein [K02064]
* P8S53_15545: thiamine/thiamine pyrophosphate ABC transporter permease ThiP [K02063]
* P8S53_15550: ATP-binding cassette domain-containing protein [K02062; EC 7.6.2.15]
* P8S53_00375: extracellular solute-binding protein [K11069]
* P8S53_00370: ABC transporter permease [K11070]
* P8S53_00365: ABC transporter permease [K11071]
* P8S53_00360: ABC transporter ATP-binding protein [K11072; EC 7.6.2.11]
* P8S53_12860: polyamine ABC transporter substrate-binding protein [K11073]
* P8S53_12845: ABC transporter permease subunit [K11074]
* P8S53_12850: ABC transporter permease subunit [K11075]
* P8S53_12855: ABC transporter ATP-binding protein [K11076; EC 7.6.2.16]
* choX (P8S53_11610): choline ABC transporter substrate-binding protein [K02002]
* P8S53_15750: glycine betaine ABC transporter substrate-binding protein [K02002]
* choW (P8S53_11615): choline ABC transporter permease subunit [K02001]
* P8S53_15745: proline/glycine betaine ABC transporter permease [K02001]
* choV (P8S53_11620): choline ABC transporter ATP-binding protein [K02000; EC 7.6.2.9]
* P8S53_15740: betaine/proline/choline family ABC transporter ATP-binding protein [K02000; EC 7.6.2.9]
* ugpC (P8S53_04275): sn-glycerol-3-phosphate ABC transporter ATP-binding protein UgpC [K10111; EC 7.5.2.-]
* P8S53_06340: ATP-binding cassette domain-containing protein [K10111; EC 7.5.2.-]
* P8S53_07055: ABC transporter ATP-binding protein [K10111; EC 7.5.2.-]
* ugpC (P8S53_09115): sn-glycerol-3-phosphate ABC transporter ATP-binding protein UgpC [K10111; EC 7.5.2.-]
* ugpC (P8S53_19315): sn-glycerol-3-phosphate ABC transporter ATP-binding protein UgpC [K10111; EC 7.5.2.-]
* P8S53_09910: ABC transporter ATP-binding protein [K10112; EC 7.5.2.-]
* ugpC (P8S53_16410): sn-glycerol-3-phosphate ABC transporter ATP-binding protein UgpC [K10112; EC 7.5.2.-]
* ugpC (P8S53_16910): sn-glycerol-3-phosphate ABC transporter ATP-binding protein UgpC [K10112; EC 7.5.2.-]
* ugpC (P8S53_17505): sn-glycerol-3-phosphate ABC transporter ATP-binding protein UgpC [K10112; EC 7.5.2.-]
* ugpC (P8S53_19455): sn-glycerol-3-phosphate ABC transporter ATP-binding protein UgpC [K10112; EC 7.5.2.-]
* ugpC (P8S53_19505): sn-glycerol-3-phosphate ABC transporter ATP-binding protein UgpC [K10112; EC 7.5.2.-]
* ugpC (P8S53_19920): sn-glycerol-3-phosphate ABC transporter ATP-binding protein UgpC [K10112; EC 7.5.2.-]
* ugpC (P8S53_20000): sn-glycerol-3-phosphate ABC transporter ATP-binding protein UgpC [K10112; EC 7.5.2.-]
* P8S53_06360: ABC transporter substrate-binding protein [K10117]
* P8S53_19985: ABC transporter substrate-binding protein [K10117]
* P8S53_06355: sugar ABC transporter permease [K10118]
* P8S53_06350: carbohydrate ABC transporter permease [K10119]
* P8S53_19995: carbohydrate ABC transporter permease [K10119]
* P8S53_07040: sugar ABC transporter substrate-binding protein [K10227]
* P8S53_07045: sugar ABC transporter permease [K10228]
* P8S53_07050: carbohydrate ABC transporter permease [K10229]
* P8S53_07605: ABC transporter substrate-binding protein [K10232]
* P8S53_07610: sugar ABC transporter permease [K10233]
* P8S53_07615: carbohydrate ABC transporter permease [K10234]
* ugpC (P8S53_07625): sn-glycerol-3-phosphate ABC transporter ATP-binding protein UgpC [K10235]
* P8S53_17395: ABC transporter substrate-binding protein [K10192]
* P8S53_17380: sugar ABC transporter permease [K10193]
* P8S53_17385: carbohydrate ABC transporter permease [K10194]
* ugpC (P8S53_17390): sn-glycerol-3-phosphate ABC transporter ATP-binding protein UgpC [K10195]
* P8S53_09130: ABC transporter substrate-binding protein [K17241]
* P8S53_09125: sugar ABC transporter permease [K17242]
* P8S53_09120: carbohydrate ABC transporter permease [K17243]
* chvE (P8S53_17475): sugar ABC transporter substrate-binding protein [K10546]
* gguB (P8S53_17465): sugar ABC transporter permease [K10547]
* gguA (P8S53_17470): sugar ABC transporter ATP-binding protein [K10548; EC 7.5.2.-]
* P8S53_15210: MlaD family protein [K02067]
* P8S53_15200: MlaE family lipid ABC transporter permease subunit [K02066]
* P8S53_15205: ABC transporter ATP-binding protein [K02065]
* P8S53_03920: BMP family ABC transporter substrate-binding protein [K07335]
* P8S53_18160: BMP family ABC transporter substrate-binding protein [K07335]
* P8S53_03910: ABC transporter permease [K23535]
* P8S53_18165: ABC transporter permease [K23535]
* P8S53_03915: ABC transporter permease [K23536]
* P8S53_18170: ABC transporter permease [K23536]
* P8S53_03905: ABC transporter ATP-binding protein [K23537]
* P8S53_18175: ABC transporter ATP-binding protein [K23537]
* P8S53_17490: ABC transporter substrate-binding protein [K17315]
* P8S53_17495: sugar ABC transporter permease [K17316]
* P8S53_17500: carbohydrate ABC transporter permease [K17317]
* P8S53_00990: sugar ABC transporter substrate-binding protein [K10439]
* P8S53_04205: ABC transporter substrate-binding protein [K10439]
* P8S53_05470: ABC transporter substrate-binding protein [K10439]
* P8S53_19010: substrate-binding domain-containing protein [K10439]
* P8S53_19290: ABC transporter substrate-binding protein [K10439]
* P8S53_00980: ABC transporter permease [K10440]
* P8S53_00985: ABC transporter permease [K10440]
* P8S53_04200: ABC transporter permease [K10440]
* P8S53_05480: ribose ABC transporter permease [K10440]
* P8S53_19020: ABC transporter permease [K10440]
* P8S53_19300: ABC transporter permease [K10440]
* P8S53_19305: ABC transporter permease [K10440]
* P8S53_00975: sugar ABC transporter ATP-binding protein [K10441; EC 7.5.2.7]
* P8S53_04210: ATP-binding cassette domain-containing protein [K10441; EC 7.5.2.7]
* P8S53_05475: sugar ABC transporter ATP-binding protein [K10441; EC 7.5.2.7]
* P8S53_19015: sugar ABC transporter ATP-binding protein [K10441; EC 7.5.2.7]
* P8S53_19295: sugar ABC transporter ATP-binding protein [K10441; EC 7.5.2.7]
* P8S53_18550: ABC transporter substrate-binding protein [K23508]
* yjfF (P8S53_18535): sugar ABC transporter permease YjfF [K23509]
* P8S53_18540: ABC transporter permease [K23509]
* P8S53_18545: sugar ABC transporter ATP-binding protein [K10820; EC 7.5.2.9]
* xylF (P8S53_17555): D-xylose ABC transporter substrate-binding protein [K10543]
* P8S53_17560: sugar ABC transporter permease [K10544]
* P8S53_17565: ATP-binding cassette domain-containing protein [K10545; EC 7.5.2.10]
* P8S53_18420: D-ribose ABC transporter substrate-binding protein [K17202]
* P8S53_18425: ABC transporter permease [K17203]
* P8S53_18430: sugar ABC transporter ATP-binding protein [K17204]
* P8S53_00685: ABC transporter substrate-binding protein [K05813]
* ugpB (P8S53_12140): sn-glycerol-3-phosphate ABC transporter substrate-binding protein UgpB [K05813]
* P8S53_00680: sugar ABC transporter permease [K05814]
* ugpA (P8S53_12145): sn-glycerol-3-phosphate ABC transporter permease UgpA [K05814]
* P8S53_00675: carbohydrate ABC transporter permease [K05815]
* ugpE (P8S53_12150): sn-glycerol-3-phosphate ABC transporter permease UgpE [K05815]
* P8S53_00690: ABC transporter ATP-binding protein [K05816; EC 7.6.2.10]
* P8S53_12155: sn-glycerol-3-phosphate import ATP-binding protein UgpC [K05816; EC 7.6.2.10]
* P8S53_00725: phosphate ABC transporter substrate-binding protein PstS family protein [K02040]
* P8S53_00720: ABC transporter permease subunit [K02037]
* pstA (P8S53_00715): phosphate ABC transporter permease PstA [K02038]
* pstB (P8S53_00710): phosphate ABC transporter ATP-binding protein PstB [K02036; EC 7.3.2.1]
* phnD (P8S53_06220): phosphate/phosphite/phosphonate ABC transporter substrate-binding protein [K02044]
* phnD (P8S53_06225): phosphate/phosphite/phosphonate ABC transporter substrate-binding protein [K02044]
* phnD (P8S53_06555): phosphate/phosphite/phosphonate ABC transporter substrate-binding protein [K02044]
* phnE (P8S53_06235): phosphonate ABC transporter, permease protein PhnE [K02042]
* phnE (P8S53_06240): phosphonate ABC transporter, permease protein PhnE [K02042]
* phnE (P8S53_06565): phosphonate ABC transporter, permease protein PhnE [K02042]
* phnE (P8S53_06570): phosphonate ABC transporter, permease protein PhnE [K02042]
* phnC (P8S53_06230): phosphonate ABC transporter ATP-binding protein [K02041; EC 7.3.2.2]
* phnC (P8S53_06560): phosphonate ABC transporter ATP-binding protein [K02041; EC 7.3.2.2]
* glnH (P8S53_03950): glutamine ABC transporter substrate-binding protein GlnH [K10036]
* glnP (P8S53_03955): glutamine ABC transporter permease GlnP [K10037]
* glnQ (P8S53_03960): glutamine ABC transporter ATP-binding protein GlnQ [K10038; EC 7.4.2.1]
* P8S53_05220: transporter substrate-binding domain-containing protein [K10018]
* P8S53_05210: ABC transporter permease subunit [K10019]
* P8S53_05215: ABC transporter permease subunit [K10020]
* P8S53_05205: amino acid ABC transporter ATP-binding protein [K10021; EC 7.4.2.1]
* P8S53_05015: amino acid ABC transporter substrate-binding protein [K09969]
* P8S53_08530: amino acid ABC transporter substrate-binding protein [K09969]
* P8S53_05020: ABC transporter permease subunit [K09970]
* P8S53_08535: ABC transporter permease subunit [K09970]
* P8S53_05025: amino acid ABC transporter permease [K09971]
* P8S53_08540: amino acid ABC transporter permease [K09971]
* P8S53_05030: amino acid ABC transporter ATP-binding protein [K09972; EC 7.4.2.1]
* P8S53_08545: amino acid ABC transporter ATP-binding protein [K09972; EC 7.4.2.1]
* P8S53_00465: ABC transporter substrate-binding protein [K01999]
* P8S53_03120: amino acid ABC transporter substrate-binding protein [K01999]
* P8S53_03880: ABC transporter substrate-binding protein [K01999]
* P8S53_08770: ABC transporter substrate-binding protein [K01999]
* P8S53_09610: ABC transporter substrate-binding protein [K01999]
* P8S53_16710: ABC transporter substrate-binding protein [K01999]
* P8S53_17845: substrate-binding domain-containing protein [K01999]
* P8S53_00475: branched-chain amino acid ABC transporter permease [K01997]
* P8S53_03115: branched-chain amino acid ABC transporter permease [K01997]
* P8S53_03885: branched-chain amino acid ABC transporter permease [K01997]
* P8S53_08755: branched-chain amino acid ABC transporter permease [K01997]
* P8S53_09600: branched-chain amino acid ABC transporter permease [K01997]
* P8S53_16725: branched-chain amino acid ABC transporter permease [K01997]
* P8S53_17860: branched-chain amino acid ABC transporter permease [K01997]
* P8S53_00470: branched-chain amino acid ABC transporter permease [K01998]
* P8S53_03110: branched-chain amino acid ABC transporter permease [K01998]
* P8S53_03890: branched-chain amino acid ABC transporter permease [K01998]
* P8S53_08750: branched-chain amino acid ABC transporter permease [K01998]
* P8S53_09605: branched-chain amino acid ABC transporter permease [K01998]
* P8S53_16730: branched-chain amino acid ABC transporter permease [K01998]
* P8S53_17865: branched-chain amino acid ABC transporter permease [K01998]
* P8S53_00460: ABC transporter ATP-binding protein [K01995]
* P8S53_03105: ABC transporter ATP-binding protein [K01995]
* P8S53_03895: ABC transporter ATP-binding protein [K01995]
* P8S53_08765: ABC transporter ATP-binding protein [K01995]
* P8S53_09595: ABC transporter ATP-binding protein [K01995]
* P8S53_16715: ABC transporter ATP-binding protein [K01995]
* P8S53_17850: ABC transporter ATP-binding protein [K01995]
* P8S53_00455: ABC transporter ATP-binding protein [K01996]
* P8S53_03100: ATP-binding cassette domain-containing protein [K01996]
* P8S53_03900: ABC transporter ATP-binding protein [K01996]
* P8S53_08760: ABC transporter ATP-binding protein [K01996]
* P8S53_09615: ABC transporter ATP-binding protein [K01996]
* P8S53_16720: ABC transporter ATP-binding protein [K01996]
* P8S53_17855: ABC transporter ATP-binding protein [K01996]
* urtA (P8S53_13075): urea ABC transporter substrate-binding protein [K11959]
* urtB (P8S53_13080): urea ABC transporter permease subunit UrtB [K11960]
* urtC (P8S53_13085): urea ABC transporter permease subunit UrtC [K11961]
* urtD (P8S53_13090): urea ABC transporter ATP-binding protein UrtD [K11962]
* urtE (P8S53_13095): urea ABC transporter ATP-binding subunit UrtE [K11963]
* P8S53_02995: ABC transporter ATP-binding protein [K15583]
* P8S53_16230: ABC transporter ATP-binding protein [K15583]
* P8S53_19075: ABC transporter ATP-binding protein [K15583]
* P8S53_16225: ATP-binding cassette domain-containing protein [K10823]
* P8S53_20180: ABC transporter permease [K15585]
* P8S53_05300: ABC transporter substrate-binding protein [K13889]
* P8S53_05305: ABC transporter permease [K13890]
* P8S53_03445: extracellular solute-binding protein [K13893]
